Pathway: Base excision repair - Penaeus vannamei (Pacific white shrimp)
KEGG pathway pvm03410
Organism: Penaeus vannamei (Pacific white shrimp) (Eukaryotes > Animals > other Arthropods > Crustaceans)
Projected from a reference pathway through KEGG orthologs, so not all of it need apply to this organism.
Class: Genetic Information Processing > Replication and repair

Base excision repair (BER) is the predominant DNA damage repair pathway for the processing of small base lesions, derived from oxidation and alkylation damages. BER is normally defined as DNA repair initiated by lesion-specific DNA glycosylases and completed by either of the two sub-pathways: short-patch BER where only one nucleotide is replaced and long-patch BER where 2-13 nucleotides are replaced. Each sub-pathway of BER relies on the formation of protein complexes that assemble at the site of the DNA lesion and facilitate repair in a coordinated fashion. This process of complex formation appears to provide an increase in specificity and efficiency to the BER pathway, thereby facilitating the maintenance of genome integrity by preventing the accumulation of highly toxic repair intermediates.

Genes
* Ogg1 (113819526): N-glycosylase/DNA lyase [K03660; EC 3.2.2.-, 4.2.99.18]
* Nthl1 (113812227): endonuclease III-like protein 1 [K10773; EC 3.2.2.-, 4.2.99.18]
* 113829181: endonuclease 8-like 1 [K10567; EC 3.2.2.-, 4.2.99.18]
* 113806144: endonuclease 8-like 3 [K10569; EC 3.2.2.-, 4.2.99.18]
* 113823021: uracil-DNA glycosylase [K03648; EC 3.2.2.27]
* Smug (113804317): single-strand selective monofunctional uracil DNA glycosylase [K10800; EC 3.2.2.-]
* 113821671: adenine DNA glycosylase [K03575; EC 3.2.2.31]
* 113810601: uncharacterized protein [K03652; EC 3.2.2.21]
* 138864034: neurofilament heavy polypeptide-like [K10801; EC 3.2.2.-]
* 113800830: uncharacterized protein [K20813; EC 3.2.2.29]
* 113821442: trithorax group protein osa isoform X1 [K20813; EC 3.2.2.29]
* 113815766: DNA repair nuclease APEX1 [K10771; EC 3.1.11.2]
* PNKP (113818188): uncharacterized protein F21D5.5 isoform X1 [K08073; EC 3.1.3.32, 2.7.1.78]
* gkt (113809960): LOW QUALITY PROTEIN: probable tyrosyl-DNA phosphodiesterase [K10862; EC 3.1.4.-]
* 113811705: DNA polymerase lambda [K03512; EC 2.7.7.7, 4.2.99.-]
* 113800274: high mobility group protein DSP1 [K10802]
* 113813482: poly [ADP-ribose] polymerase 1 [K24070; EC 2.4.2.30]
* 138861081: poly [ADP-ribose] polymerase 1-like [K24070; EC 2.4.2.30]
* 113810772: poly [ADP-ribose] polymerase 2 isoform X1 [K28005; EC 2.4.2.30]
* 113813697: protein mono-ADP-ribosyltransferase PARP3-like [K10798; EC 2.4.2.-]
* 113815759: protein mono-ADP-ribosyltransferase PARP3 [K10798; EC 2.4.2.-]
* 113820743: protein mono-ADP-ribosyltransferase PARP3 [K10798; EC 2.4.2.-]
* 113829160: protein mono-ADP-ribosyltransferase PARP3 [K10798; EC 2.4.2.-]
* 113813555: uncharacterized protein [K07759; EC 3.2.1.143]
* 113813931: poly(ADP-ribose) glycohydrolase isoform X1 [K07759; EC 3.2.1.143]
* 113826043: ADP-ribosylhydrolase ARH3 isoform X2 [K11687; EC 3.2.1.143]
* Aptx (113816347): aprataxin [K10863; EC 3.6.1.70, 3.6.1.71, 3.6.1.72]
* 113818909: DNA repair protein XRCC1-like isoform X1 [K10803]
* 113804867: LOW QUALITY PROTEIN: DNA ligase 3 [K10776; EC 6.5.1.1]
* PolD1 (113812937): DNA polymerase delta catalytic subunit isoform X1 [K02327; EC 2.7.7.7]
* PolD2 (113819157): DNA polymerase delta subunit 2 [K02328]
* 113821183: DNA polymerase delta subunit 3 isoform X1 [K03504]
* PolE2 (113815859): DNA polymerase epsilon subunit 2 [K02325; EC 2.7.7.7]
* Chrac-14 (113812128): DNA polymerase epsilon subunit 3 [K02326; EC 2.7.7.7]
* 113803782: DNA polymerase epsilon subunit 4 [K03506; EC 2.7.7.7]
* PCNA (113811712): proliferating cell nuclear antigen [K04802]
* 113803514: replication factor C subunit 4 [K10755]
* RfC4 (113818852): replication factor C subunit 2 [K10755]
* RfC38 (113826318): replication factor C subunit 3 [K10756]
* Fen1 (113811291): flap endonuclease 1 [K04799; EC 3.1.-.-]
* DNAlig1 (113819869): DNA ligase 1 isoform X1 [K10747; EC 6.5.1.1, 6.5.1.6, 6.5.1.7]
